Organism: Trametes coccinea BRFM310. Proteins placed by automatic annotation (unreviewed entries).

Member: tRNA carboxymethyluridine synthase (EC 2.3.1.311). Genes: PYCCODRAFT_1429525 (A0A1Y2J4Z8)
  uridine(34) in tRNA + acetyl-CoA + S-adenosyl-L-methionine + H2O = 5-(carboxymethyl)uridine(34) in tRNA + 5'-deoxyadenosine + L-methionine + CoA + 2 H(+) [RHEA:61020]
Other members. Genes: PYCCODRAFT_1420555 (A0A1Y2IA44), UBA4 (PYCCODRAFT_1439250, A0A1Y2IBP7), PYCCODRAFT_1454290 (A0A1Y2IE12), URM1 (PYCCODRAFT_1438081, A0A1Y2IEW1), NCS6 (PYCCODRAFT_1478251, A0A1Y2IPC3), PYCCODRAFT_1476888 (A0A1Y2IQU4), PYCCODRAFT_1451691 (A0A1Y2IR56), PYCCODRAFT_1365097 (A0A1Y2ISL0), NCS2 (PYCCODRAFT_1474610, A0A1Y2IZA2)

Pathway: 5-methoxycarbonylmethyl-2-thiouridine-tRNA biosynthesis (trna modification) in Trametes coccinea BRFM310.
